CATARACTS, GROWTH HORMONE DEFICIENCY, SENSORY NEUROPATHY, SENSORINEURAL HEARING LOSS, AND SKELETAL DYSPLASIA
Mus musculus, Rat Genome Database disease ontology annotations

Identifier: DOID:9004880
Synonyms: CAGSSS; CATARACT-GROWTH HORMONE DEFICIENCY-SENSORY NEUROPATHY-SENSORINEURAL HEARING LOSS-SKELETAL DYSPLASIA SYNDROME
Parent terms: is a hereditary sensory and autonomic neuropathy; is a isolated growth hormone deficiency; is a sensorineural hearing loss; is a osteochondrodysplasia; is a cataract
Evidence codes: ISO sequence orthology

Genes annotated directly (1):
- Iars2 (isoleucine-tRNA synthetase 2, mitochondrial): ISO from OMIM; ISO from ClinVar PMID:25130867
